superpathway of glyoxylate bypass and TCA

Organism: Pseudomonas fluorescens SBW25
Source: PFLU216595Cyc 22.5 (computationally predicted pathway/genome database)

Identifier: TCA-GLYOX-BYPASS
Pathway class: TCA cycle
Sub-pathways: TCA cycle I (prokaryotic); glyoxylate cycle
Linked pathways: acetyl-CoA -> Fatty Acid Degradation -> pyruvate decarboxylation to acetyl CoA
Evidence: computational

Steps:
[TCA cycle I (prokaryotic)]
1. fumarate + H2O <=> (S)-malate (EC 4.2.1.2; FUMHYDR-RXN)
   enzyme: class II fumarate hydratase, encoded by PFLU_RS21170, aspA (PFLU_RS04360)
   enzyme: fumarate hydratase, encoded by PFLU_RS24270
   follows step 10
2. (S)-malate + NAD+ <=> H+ + oxaloacetate + NADH (EC 1.1.1.37; MALATE-DEH-RXN)
   no enzyme is linked to this step in the database
3. an electron-transfer quinone + (S)-malate [in] => an electron-transfer quinol + oxaloacetate [in] (EC 1.1.5.4; MALATE-DEHYDROGENASE-ACCEPTOR-RXN)
   enzyme: malate:quinone oxidoreductase, encoded by mqo (PFLU_RS07940), mqo (PFLU_RS04510)
   follows step 1
4. acetyl-CoA + H2O + oxaloacetate => citrate + coenzyme A + H+ (EC 2.3.3.16, 2.3.3.1; CITSYN-RXN)
   enzyme: citrate synthase/methylcitrate synthase, encoded by PFLU_RS22685
   enzyme: type II citrate synthase, encoded by gltA (PFLU_RS08930)
   follows step 2
5. citrate <=> cis-aconitate + H2O (EC 4.2.1.3; ACONITATEDEHYDR-RXN)
   enzyme: aconitate hydratase, encoded by acnA (PFLU_RS07595)
   enzyme: aconitate hydratase B, encoded by acnB (PFLU_RS17020)
   enzyme: Fe/S-dependent 2-methylisocitrate dehydratase AcnD, encoded by acnD (PFLU_RS22680)
6. cis-aconitate + H2O <=> D-threo-isocitrate (EC 4.2.1.3; ACONITATEHYDR-RXN)
   enzyme: aconitate hydratase, encoded by acnA (PFLU_RS07595)
   enzyme: aconitate hydratase B, encoded by acnB (PFLU_RS17020)
   enzyme: Fe/S-dependent 2-methylisocitrate dehydratase AcnD, encoded by acnD (PFLU_RS22680)
7. D-threo-isocitrate + NADP+ <=> 2-oxoglutarate + CO2 + NADPH (EC 1.1.1.42; ISOCITDEH-RXN)
   enzyme: isocitrate dehydrogenase (NADP(+)), encoded by PFLU_RS18565
   enzyme: isocitrate dehydrogenase, NADP-dependent, encoded by PFLU_RS18570
8. 2-oxoglutarate + coenzyme A + NAD+ => succinyl-CoA + CO2 + NADH (EC 1.2.1.105; 2OXOGLUTARATEDEH-RXN)
   enzyme: 2-oxoglutarate dehydrogenase subunit E1, encoded by PFLU_RS08955
9. succinyl-CoA + ADP + phosphate <=> succinate + coenzyme A + ATP (EC 6.2.1.5; SUCCCOASYN-RXN)
   enzyme: succinate--CoA ligase subunit alpha, encoded by PFLU_RS08975
   enzyme: succinyl-CoA ligase subunit beta, encoded by PFLU_RS08970
10. an electron-transfer quinone + succinate [in] => an electron-transfer quinol + fumarate [in] (EC 1.3.5.1; RXN-14971)
   enzyme: succinate dehydrogenase flavoprotein subunit, encoded by PFLU_RS08945
   enzyme: succinate dehydrogenase, encoded by PFLU_RS20675
   enzyme: succinate dehydrogenase, cytochrome b556 subunit, encoded by sdhC (PFLU_RS08935)
   enzyme: succinate dehydrogenase iron-sulfur subunit, encoded by sdhB (PFLU_RS08950)
[glyoxylate cycle]
11. D-threo-isocitrate => glyoxylate + succinate (EC 4.1.3.1; ISOCIT-CLEAV-RXN)
   enzyme: isocitrate lyase/phosphoenolpyruvate mutase family protein, encoded by PFLU_RS12190, PFLU_RS06155
   enzyme: isocitrate lyase, encoded by PFLU_RS18610
   follows step 6
12. acetyl-CoA + H2O + glyoxylate => H+ + (S)-malate + coenzyme A (EC 2.3.3.9; MALSYN-RXN)
   enzyme: malate synthase G, encoded by PFLU_RS27685

Genes (22): PFLU_RS21170, aspA, PFLU_RS24270, mqo, PFLU_RS22685, gltA, acnA, acnB, acnD, PFLU_RS18565, PFLU_RS18570, PFLU_RS08955, PFLU_RS08975, PFLU_RS08970, PFLU_RS08945, PFLU_RS20675, sdhC, sdhB, PFLU_RS12190, PFLU_RS18610, PFLU_RS06155, PFLU_RS27685
